Pentose and glucuronate interconversions - Colwellia sp. PAMC 21821
KEGG pathway colw00040
Organism: Colwellia sp. PAMC 21821 (Prokaryotes > Bacteria > other Gammaproteobacteria > Colwellia)
Projected from a reference pathway through KEGG orthologs, so not all of it need apply to this organism.
Class: Metabolism > Carbohydrate metabolism

Reactions:
  D-Xylulose <=> D-Xylulose 5-phosphate. ATP + D-Xylulose <=> ADP + D-Xylulose 5-phosphate (R01639, EC 2.7.1.17). Catalysed by xylulokinase: A3Q33_01745, A3Q33_17465.
  D-Glucose 1-phosphate => UDP-glucose. UTP + D-Glucose 1-phosphate <=> Diphosphate + UDP-glucose (R00289, EC 2.7.7.9). Catalysed by UTP--glucose-1-phosphate uridylyltransferase: A3Q33_04195.
  D-Xylose => D-Xylonolactone. D-Xylose + NAD+ <=> D-Xylonolactone + NADH + H+ (R01429, EC 1.1.1.175). Catalysed by D-xylose 1-dehydrogenase: A3Q33_00785.
  D-Xylonate <=> 2-Dehydro-3-deoxy-D-xylonate. D-Xylonate <=> 2-Dehydro-3-deoxy-D-xylonate + H2O (R02429, EC 4.2.1.82). Catalysed by xylonate dehydratase: A3Q33_17560.
  2,5-Dioxopentanoate => 2-Oxoglutarate. 2,5-Dioxopentanoate + NADP+ + H2O <=> 2-Oxoglutarate + NADPH + H+ (R00264, EC 1.2.1.26). Catalysed by 2,5-dioxopentanoate dehydrogenase: A3Q33_17550.
  2,5-Dioxopentanoate => 2-Oxoglutarate. 2,5-Dioxopentanoate + NAD+ + H2O <=> 2-Oxoglutarate + NADH + H+ (R11768, EC 1.2.1.-). Catalysed by alpha-ketoglutaric semialdehyde dehydrogenase: A3Q33_01670.
  D-Xylose <=> D-Xylulose (R01432, EC 5.3.1.5). Catalysed by xylose isomerase: A3Q33_17460.
  4-Deoxy-L-threo-hex-4-enopyranuronate <=> 5-Dehydro-4-deoxy-D-glucuronate (R13196, EC 4.2.99.25). Catalysed by unsaturated pyranuronate lyase: A3Q33_13240.
  D-Ribulose 5-phosphate <=> D-Xylulose 5-phosphate (R01529, EC 5.1.3.1). Catalysed by ribulose-phosphate 3-epimerase: A3Q33_10025.
  D-Ribulose 1-phosphate <=> Glycerone phosphate + Glycolaldehyde (R12696, EC 4.1.2.17). Catalysed by L-fuculose-phosphate aldolase: A3Q33_02975.
